Mycolic acid biosynthesis - Thiothrix litoralis
KEGG pathway tlo00074
Organism: Thiothrix litoralis (Prokaryotes > Bacteria > other Gammaproteobacteria > Thiothrix)
Projected from a reference pathway through KEGG orthologs, so not all of it need apply to this organism.
Class: Metabolism > Lipid metabolism

Mycolic acids are alpha-alkyl, beta-hydroxy long-chain fatty acids, which are essential components of the cell walls of mycobacteria and related bacteria such as Nocardia and Rhodococcus. The structures of mycolic acids are composed of a meromycolic chain and an alpha-branch. Functional groups and carbon chain lengths vary depending on the genus, species and strain levels of bacteria. Corynebacteria also synthesize mycolic acids, called corynomycolic acids, which are shorter and less modified than mycobacterial mycolic acids. In mycobacteria, the biosynthetic pathway starts with de novo synthesis and elongation of fatty acids by FAS I and FAS II, respectively. FAS II products undergo further elongation, desaturation and modification to produce meromycolic acids, while carboxylation of very-long-chain acyl-CoA further elongated by FAS I yields carboxyacyl-CoA (alpha-branch). Mycolic beta-ketoester formed by condensation of the activated meromycolic chain and the carboxylated acyl chain, upon reduction, leads to the mature mycolate, TMM (trehalose monomycolate). Mycolyltransferase (Ag85) then catalyzes the transfer of a mycolate from TMM to the cell wall arabinogalactan and to other TMMs to form mAGP and TDM (trehalose dimycolate), respectively.

Reactions:
* Malonyl-CoA + Acyl-carrier protein => Malonyl-[acyl-carrier protein]. Malonyl-CoA + Acyl-carrier protein <=> CoA + Malonyl-[acyl-carrier protein] (R01626, EC 2.3.1.39). Catalysed by [acyl-carrier-protein] S-malonyltransferase: fabD (J9253_05400).
* Apo-[acyl-carrier protein] => Acyl-carrier protein. CoA + Apo-[acyl-carrier protein] <=> Adenosine 3',5'-bisphosphate + Acyl-carrier protein (R01625, EC 2.7.8.7). Catalysed by holo-[acyl-carrier protein] synthase: J9253_10010.

Compounds on the reference map, across all species:
Acetyl-CoA; D-Glucose; Malonyl-CoA; Acyl-carrier protein; alpha,alpha-Trehalose; Malonyl-[acyl-carrier protein]; Long-chain acyl-CoA; Apo-[acyl-carrier protein]; Long-chain acyl-[acyl-carrier protein]; Very-long-chain acyl-CoA; Glucose monomycolate; Very-long-chain alpha-carboxyacyl-CoA; Long-chain 3-oxoacyl-[acyl-carrier protein]; Long-chain (3R)-3-hydroxyacyl-[acyl-carrier protein]; Long-chain trans-2-enoyl-[acyl-carrier protein]; Very-long-chain acyl-[acyl-carrier protein]; Very-long-chain 3-oxoacyl-[acyl-carrier protein]; Very-long-chain (3R)-3-hydroxyacyl-[acyl-carrier protein]; Very-long-chain trans-2-enoyl-[acyl-carrier protein]; Ultra-long-chain mono-unsaturated acyl-[acyl-carrier protein]; Ultra-long-chain mono-unsaturated 3-oxo-fatty acyl-[acyl-carrier protein]; Ultra-long-chain mono-unsaturated (3R)-3-hydroxyacyl-[acyl-carrier protein]; Ultra-long-chain mono-unsaturated trans-2-enoyl-[acyl-carrier protein]; Ultra-long-chain di-unsaturated acyl-[acyl-carrier protein]; Ultra-long-chain di-unsaturated 3-oxo-fatty acyl-[acyl-carrier protein]; Ultra-long-chain di-unsaturated (3R)-3-hydroxyacyl-[acyl-carrier protein]; Ultra-long-chain di-unsaturated trans-2-enoyl-[acyl-carrier protein]; Meromycolic acid; Meromycoloyl-[acp Pks13]; Trehalose mycolic-beta-ketoester; Trehalose monomycolate; Trehalose dimycolate; Mycolic acid; mAGP

Related pathways:
* Fatty acid biosynthesis; Starch and sucrose metabolism
